Pathway: Ascorbate and aldarate metabolism - Mycobacterium kubicae
KEGG pathway mku00053
Organism: Mycobacterium kubicae (Prokaryotes > Bacteria > Actinomycetota > Mycobacterium)
Derived from the reference map by orthology, which does not show that the pathway is active here.
Class: Metabolism > Carbohydrate metabolism

UDP-GlcA/GalA biosynthesis, UDP-Glc => UDP-GlcA => UDP-GalA (module M00999, complete in this genome):
Step 1: UDP-glucose => UDP-glucuronate. UDP-glucose + H2O + 2 NAD+ <=> UDP-glucuronate + 2 NADH + 2 H+ (R00286, EC 1.1.1.22). Catalysed by UDPglucose 6-dehydrogenase: I2456_03280, I2456_26300.
Step 2: UDP-glucuronate <=> UDP-D-galacturonate (R01385, EC 5.1.3.6). Catalysed by UDP-glucuronate 4-epimerase: I2456_14075.

Further reactions:
- D-Glucuronolactone <=> D-Glucarate. D-Glucuronolactone + NAD+ + 2 H2O <=> D-Glucarate + NADH + H+ (R02957, EC 1.2.1.3). Catalysed by aldehyde dehydrogenase (NAD+): I2456_02065, I2456_02725, I2456_11680, I2456_18660, I2456_20000, I2456_20335, I2456_22450, I2456_25105.
- 2,5-Dioxopentanoate <=> 2-Oxoglutarate. 2,5-Dioxopentanoate + NADP+ + H2O <=> 2-Oxoglutarate + NADPH + H+ (R00264, EC 1.2.1.3). Catalysed by aldehyde dehydrogenase (NAD+): I2456_02065, I2456_02725, I2456_11680, I2456_18660, I2456_20000, I2456_20335, I2456_22450, I2456_25105.

Modules complete in this genome:
- UDP-GlcA/GalA biosynthesis, UDP-Glc => UDP-GlcA => UDP-GalA (M00999)
